Organism: Klebsiella pneumoniae subsp. ozaenae. Proteins placed by automatic annotation (unreviewed entries).

Sub-pathway: L-homoserine from L-aspartate
Step 1 of 3: aspartate kinase (EC 2.7.2.4). Genes: lysC (NCTC5050_03495, A0A378AWM7), thrA_3 (NCTC5050_06749, A0A378C3K1)
  L-aspartate + ATP = 4-phospho-L-aspartate + ADP [RHEA:23776]
Step 1 of 3: aspartate kinase (EC 2.7.2.4); homoserine dehydrogenase (EC 1.1.1.3). Genes: metL (NCTC5050_03331, A0A378B7K9)
  L-aspartate + ATP = 4-phospho-L-aspartate + ADP [RHEA:23776]
  L-homoserine + NAD(+) = L-aspartate 4-semialdehyde + NADH + H(+) [RHEA:15757]
  L-homoserine + NADP(+) = L-aspartate 4-semialdehyde + NADPH + H(+) [RHEA:15761]
Step 2 of 3: aspartate-semialdehyde dehydrogenase (EC 1.2.1.11). Genes: asd_1 (NCTC5050_02692, A0A378AP86)
  L-aspartate 4-semialdehyde + phosphate + NADP(+) = 4-phospho-L-aspartate + NADPH + H(+) [RHEA:24284]
Step 3 of 3: homoserine dehydrogenase (EC 1.1.1.3). Genes: thrA_2 (NCTC5050_06748, A0A378C399)
  L-homoserine + NAD(+) = L-aspartate 4-semialdehyde + NADH + H(+) [RHEA:15757]
  L-homoserine + NADP(+) = L-aspartate 4-semialdehyde + NADPH + H(+) [RHEA:15761]

Sub-pathway: O-succinyl-L-homoserine from L-homoserine
Step 1 of 1: homoserine O-succinyltransferase (EC 2.3.1.46). Genes: metA (NCTC5050_03463, A0A378AV76)
  L-homoserine + succinyl-CoA = O-succinyl-L-homoserine + CoA [RHEA:22008]

Not placed at a step:
Other members. Genes: metE_2 (NCTC5050_02864, A0A378ATC6)

Pathway: L-methionine biosynthesis via de novo pathway (amino-acid biosynthesis) in Klebsiella pneumoniae subsp. ozaenae.
